Selenocysteinyl-tRNA(Sec) biosynthesis in Alteraurantiacibacter aestuarii

Class: Aminoacyl-tRNA biosynthesis. Proteins placed by automatic annotation (unreviewed entries).

Sub-pathway: L-seryl-tRNA(Sec) from L-serine and tRNA(Sec)
Step 1 of 1: serine--tRNA ligase (EC 6.1.1.11). Genes: serS (GRI32_08735, A0A844ZLY4)
  tRNA(Ser) + L-serine + ATP = L-seryl-tRNA(Ser) + AMP + diphosphate + H(+) [RHEA:12292]
  tRNA(Sec) + L-serine + ATP = L-seryl-tRNA(Sec) + AMP + diphosphate + H(+) [RHEA:42580]
